Tryptophan metabolism - Spongiibacter taiwanensis
KEGG pathway staw00380
Organism: Spongiibacter taiwanensis (Prokaryotes > Bacteria > other Gammaproteobacteria > Spongiibacter)
Genes are placed on KEGG's reference pathway by orthology. The organism may not use every step.
Only part of this genome's gene assignments is listed here.
Class: Metabolism > Amino acid metabolism

Reactions:
- 3-Hydroxyanthranilate => Cinnavalininate. 2 3-Hydroxyanthranilate + 4 Oxygen <=> Cinnavalininate + 2 Superoxide + 2 Hydrogen peroxide + 2 H+ (R02670, EC 1.11.1.21). Catalysed by catalase-peroxidase: katG (NCG89_10105).
- Indole-3-acetaldehyde => Indole-3-acetate. Indole-3-acetaldehyde + NAD+ + H2O <=> Indole-3-acetate + NADH + H+ (R02678, EC 1.2.1.3). Catalysed by aldehyde dehydrogenase (NAD+): NCG89_10520, NCG89_13675, NCG89_15650.
- (Indol-3-yl)acetamide => Indole-3-acetate. (Indol-3-yl)acetamide + H2O <=> Indole-3-acetate + Ammonia (R03096, EC 3.5.1.4). Catalysed by amidase: NCG89_11615.
- 3-Indoleacetonitrile => Indole-3-acetate. 3-Indoleacetonitrile + 2 H2O <=> Indole-3-acetate + Ammonia (R03093, EC 3.5.5.1). Catalysed by nitrilase: NCG89_14720.
- 2-Oxoadipate => Glutaryl-CoA. 2-Oxoadipate + CoA + NAD+ <=> Glutaryl-CoA + CO2 + NADH + H+ (R01933, EC 1.2.1.-). Catalysed by dihydrolipoyl dehydrogenase: lpdA (NCG89_00440); 2-oxoglutarate dehydrogenase E2 component (dihydrolipoamide succinyltransferase): odhB (NCG89_00435).
- Crotonoyl-CoA => (S)-3-Hydroxybutanoyl-CoA. (S)-3-Hydroxybutanoyl-CoA <=> Crotonoyl-CoA + H2O (R03026, EC 4.2.1.17). Catalysed by enoyl-CoA hydratase: NCG89_13760; 3-hydroxyacyl-CoA dehydrogenase / enoyl-CoA hydratase / 3-hydroxybutyryl-CoA epimerase: NCG89_13920; 3-hydroxyacyl-CoA dehydrogenase / enoyl-CoA hydratase / 3-hydroxybutyryl-CoA epimerase / enoyl-CoA isomerase: fadB (NCG89_01060), NCG89_13680.
- (S)-3-Hydroxybutanoyl-CoA => Acetoacetyl-CoA. (S)-3-Hydroxybutanoyl-CoA + NAD+ <=> Acetoacetyl-CoA + NADH + H+ (R01975, EC 1.1.1.35). Catalysed by 3-hydroxyacyl-CoA dehydrogenase / enoyl-CoA hydratase / 3-hydroxybutyryl-CoA epimerase: NCG89_13920; 3-hydroxyacyl-CoA dehydrogenase / enoyl-CoA hydratase / 3-hydroxybutyryl-CoA epimerase / enoyl-CoA isomerase: fadB, NCG89_13680.
- Acetoacetyl-CoA => Acetyl-CoA. 2 Acetyl-CoA <=> CoA + Acetoacetyl-CoA (R00238, EC 2.3.1.9). Catalysed by acetyl-CoA C-acetyltransferase: NCG89_03365, NCG89_04425, NCG89_04500, NCG89_06180, NCG89_13750, NCG89_13915, NCG89_14340.
- 5-Hydroxyindoleacetaldehyde => 5-Hydroxyindoleacetate. 5-Hydroxyindoleacetaldehyde + NAD+ + H2O <=> 5-Hydroxyindoleacetate + H+ + NADH (R04903, EC 1.2.1.3). Catalysed by aldehyde dehydrogenase (NAD+): NCG89_10520, NCG89_13675, NCG89_15650.
